# Plant hormone signal transduction - Camelina sativa (false flax) (part 2 of 3)
KEGG pathway csat04075
Organism: Camelina sativa (false flax) (Eukaryotes > Plants > Eudicots > Mustard family)
The steps and any description are KEGG's general ones. This genome's genes are matched to them by orthology.

[Genes]
- 104707741: jasmonic acid-amido synthetase JAR1 [K14487]
- 104709113: indole-3-acetic acid-amido synthetase GH3.17-like [K14487]
- 104774246: indole-3-acetic acid-amido synthetase GH3.2 [K14487]
- 104722205: indole-3-acetic acid-amido synthetase GH3.5 [K14487]
- 104725971: indole-3-acetic acid-amido synthetase GH3.6 [K14487]
- 104730662: indole-3-acetic acid-amido synthetase GH3.5 [K14487]
- 104769548: 4-substituted benzoates-glutamate ligase GH3.12 [K14487]
- 104769554: indole-3-acetic acid-amido synthetase GH3.17-like isoform X1 [K14487]
- 104769555: indole-3-acetic acid-amido synthetase GH3.17-like [K14487]
- 104713759: indole-3-acetic acid-amido synthetase GH3.3 isoform X1 [K14487]
- 104729429: indole-3-acetic acid-amido synthetase GH3.2 [K14487]
- 104721025: indole-3-acetic acid-amido synthetase GH3.2-like [K14487]
- 104764946: 4-substituted benzoates-glutamate ligase GH3.12-like [K14487]
- 104726219: 4-substituted benzoates-glutamate ligase GH3.12-like [K14487]
- 104741420: indole-3-acetic acid-amido synthetase GH3.17 [K14487]
- 104728799: 4-substituted benzoates-glutamate ligase GH3.12-like isoform X1 [K14487]
- 104776863: indole-3-acetic acid-amido synthetase GH3.17-like [K14487]
- 104739257: 4-substituted benzoates-glutamate ligase GH3.12-like isoform X1 [K14487]
- 104757151: indole-3-acetic acid-amido synthetase GH3.17-like [K14487]
- 104705580: 4-substituted benzoates-glutamate ligase GH3.12 [K14487]
- 104705587: indole-3-acetic acid-amido synthetase GH3.17-like [K14487]
- 104741922: 4-substituted benzoates-glutamate ligase GH3.12-like [K14487]
- 104742392: 4-substituted benzoates-glutamate ligase GH3.12-like [K14487]
- 104779223: 4-substituted benzoates-glutamate ligase GH3.12-like [K14487]
- 104777790: 4-substituted benzoates-glutamate ligase GH3.12-like isoform X1 [K14487]
- 104720367: indole-3-acetic acid-amido synthetase GH3.17-like [K14487]
- 104716388: indole-3-acetic acid-amido synthetase GH3.2-like [K14487]
- 104717511: indole-3-acetic acid-amido synthetase GH3.5-like [K14487]
- 104747347: probable indole-3-acetic acid-amido synthetase GH3.1 [K14487]
- 104705585: indole-3-acetic acid-amido synthetase GH3.17-like [K14487]
- 104730728: indole-3-acetic acid-amido synthetase GH3.6 [K14487]
- 104735330: 4-substituted benzoates-glutamate ligase GH3.12 [K14487]
- 104735337: indole-3-acetic acid-amido synthetase GH3.17-like isoform X1 [K14487]
- 104735338: indole-3-acetic acid-amido synthetase GH3.17-like [K14487]
- 104735339: indole-3-acetic acid-amido synthetase GH3.17-like [K14487]
- 104784525: putative indole-3-acetic acid-amido synthetase GH3.9 isoform X1 [K14487]
- 104715330: jasmonic acid-amido synthetase JAR1 [K14487]
- 104793290: probable indole-3-acetic acid-amido synthetase GH3.1 [K14487]
- 104728075: indole-3-acetic acid-amido synthetase GH3.17-like [K14487]
- 104702850: indole-3-acetic acid-amido synthetase GH3.3 [K14487]
- 104751953: indole-3-acetic acid-amido synthetase GH3.3-like isoform X2 [K14487]
- 109125840: auxin-responsive protein SAUR24-like [K14488]
- 109128429: auxin-responsive protein SAUR24-like [K14488]
- 109128430: auxin-responsive protein SAUR24-like [K14488]
- 109131432: auxin-responsive protein SAUR24 [K14488]
- 104782123: auxin-induced protein 15A-like [K14488]
- 104784000: auxin-induced protein 15A-like [K14488]
- 109125450: auxin-induced protein X15-like [K14488]
- 109129187: auxin-induced protein X15-like [K14488]
- 104765051: auxin-responsive protein SAUR72-like [K14488]
- 104761057: uncharacterized protein LOC104761057 [K14488]
- 104761380: auxin-responsive protein SAUR32-like [K14488]
- 104716164: auxin-responsive protein SAUR21-like [K14488]
- 104720794: auxin-responsive protein SAUR21-like [K14488]
- 104736809: auxin-responsive protein SAUR20-like [K14488]
- SAUR27 (104744481): auxin-responsive protein SAUR21-like [K14488]
- 104744482: auxin-responsive protein SAUR21-like [K14488]
- 104764015: auxin-responsive protein SAUR23 [K14488]
- 104764016: auxin-responsive protein SAUR21 [K14488]
- 104770129: auxin-responsive protein SAUR20-like [K14488]
- 104790729: auxin-responsive protein SAUR21-like [K14488]
- 104790820: auxin-responsive protein SAUR21-like [K14488]
- 104792392: auxin-induced protein 15A-like [K14488]
- 109125841: auxin-responsive protein SAUR24-like [K14488]
- 109125843: auxin-responsive protein SAUR21-like [K14488]
- 109126984: auxin-responsive protein SAUR15-like [K14488]
- 109128123: auxin-responsive protein SAUR15-like [K14488]
- 109128302: auxin-responsive protein SAUR20-like [K14488]
- 109128442: auxin-responsive protein SAUR22-like [K14488]
- 109131430: auxin-responsive protein SAUR21-like [K14488]
- 109131524: auxin-responsive protein SAUR15-like [K14488]
- 109132137: auxin-induced protein 15A-like [K14488]
- 109132138: auxin-responsive protein SAUR15-like [K14488]
- 104764011: auxin-responsive protein SAUR23 [K14488]
- 104764017: auxin-responsive protein SAUR21 [K14488]
- 104777059: auxin-responsive protein SAUR72 [K14488]
- 104776097: auxin-induced protein 15A-like [K14488]
- 104776100: auxin-responsive protein SAUR36-like [K14488]
- 109125845: auxin-responsive protein SAUR21-like [K14488]
- 109127178: auxin-responsive protein SAUR21-like [K14488]
- 104793478: auxin-responsive protein SAUR36-like [K14488]
- 109128510: auxin-responsive protein SAUR24-like [K14488]
- 109129712: auxin-responsive protein SAUR21-like [K14488]
- 104770126: auxin-responsive protein SAUR21-like [K14488]
- 104770127: auxin-responsive protein SAUR24-like [K14488]
- 104770131: auxin-responsive protein SAUR21-like isoform X1 [K14488]
- 109131056: auxin-induced protein X15-like [K14488]
- 104707971: auxin-responsive protein SAUR32 [K14488]
- 104713209: auxin-induced protein 15A-like [K14488]
- 104713210: auxin-responsive protein SAUR36-like [K14488]
- 104717063: auxin-responsive protein SAUR63-like [K14488]
- 104716166: auxin-induced protein 15A-like [K14488]
- 109126955: auxin-responsive protein SAUR15-like [K14488]
- 109126963: auxin-responsive protein SAUR21-like [K14488]
- 109127516: auxin-responsive protein SAUR15-like [K14488]
- 104730167: auxin-responsive protein SAUR63-like [K14488]
- 104743408: auxin-responsive protein SAUR19-like [K14488]
- 109131450: auxin-responsive protein SAUR21-like [K14488]
- 109131453: auxin-responsive protein SAUR20-like [K14488]
- 109131454: auxin-responsive protein SAUR20-like [K14488]
- 104756327: auxin-induced protein 15A-like [K14488]
- 104756329: auxin-responsive protein SAUR36-like [K14488]
- 104751431: auxin-induced protein 15A-like [K14488]
- 104751432: auxin-induced protein 6B-like isoform X2 [K14488]
- 104783073: auxin-responsive protein SAUR36-like [K14488]
- 104716516: auxin-induced protein 15A-like [K14488]
- 104729737: auxin-responsive protein SAUR21 [K14488]
- 104737249: auxin-responsive protein SAUR36-like [K14488]
- 109127009: auxin-induced protein 15A-like [K14488]
- 109127592: auxin-induced protein X15-like [K14488]
- 104722783: auxin-responsive protein SAUR36 [K14488]
- 104725349: uncharacterized protein LOC104725349 [K14488]
- 104715927: auxin-responsive protein SAUR21-like [K14488]
- SAUR28 (109129232): auxin-responsive protein SAUR23-like [K14488]
- 104721316: auxin-responsive protein SAUR40-like [K14488]
- 104702304: auxin-induced protein 15A-like [K14488]
- 104702305: auxin-induced protein 6B-like [K14488]
- 104706427: auxin-responsive protein SAUR36-like [K14488]
- 104728772: auxin-responsive protein SAUR72-like [K14488]
- 104731245: auxin-responsive protein SAUR36-like [K14488]
- 104740679: auxin-induced protein 15A-like [K14488]
- 104745503: auxin-responsive protein SAUR72-like [K14488]
- 104703258: auxin-responsive protein SAUR40 [K14488]
- 104706104: auxin-responsive protein SAUR24-like [K14488]
- 104706106: auxin-responsive protein SAUR21-like [K14488]
- 104706110: auxin-responsive protein SAUR21-like [K14488]
- 104715542: auxin-induced protein 15A-like [K14488]
- 104721976: auxin-induced protein 15A-like [K14488]
- 104737653: auxin-responsive protein SAUR32-like [K14488]
- 104790657: auxin-responsive protein SAUR21-like [K14488]
- 104788348: auxin-responsive protein SAUR36-like [K14488]
- 109125677: auxin-induced protein X15-like [K14488]
- 109128301: auxin-responsive protein SAUR20 [K14488]
- 104735857: auxin-responsive protein SAUR20 [K14488]
- 104754025: auxin-responsive protein SAUR40-like [K14488]
- 104769313: auxin-induced protein 6B-like [K14488]
- 104759249: auxin-responsive protein SAUR41 [K14488]
- 104736952: auxin-induced protein 15A-like [K14488]
- 104749128: auxin-responsive protein SAUR32-like [K14488]
- 104715980: auxin-responsive protein SAUR40-like [K14488]
- 104773634: auxin-responsive protein SAUR32-like [K14488]
- 104775692: auxin-responsive protein SAUR41-like [K14488]
- 104729186: auxin-responsive protein SAUR21-like [K14488]
- 104729188: auxin-responsive protein SAUR15 [K14488]
- 104729189: auxin-induced protein 15A-like [K14488]
- 104750106: indole-3-acetic acid-induced protein ARG7-like [K14488]
- 104711885: LOW QUALITY PROTEIN: uncharacterized protein LOC104711885 [K14488]
- 109128324: auxin-responsive protein SAUR20-like [K14488]
- 104718053: auxin-responsive protein SAUR36-like [K14488]
- 104720796: auxin-induced protein 15A-like [K14488]
- 104770457: auxin-responsive protein SAUR36-like [K14488]
- 104721706: auxin-responsive protein SAUR63-like [K14488]
- 104729568: auxin-induced protein 15A-like [K14488]
- 104736151: auxin-responsive protein SAUR36-like [K14488]
- 104709568: auxin-responsive protein SAUR15-like [K14488]
- 104784811: auxin-responsive protein SAUR36-like [K14488]
- 104727571: auxin-induced protein 15A-like [K14488]
- 104735859: auxin-responsive protein SAUR21-like [K14488]
- 104744480: auxin-responsive protein SAUR21-like [K14488]
- 104721163: auxin-induced protein 15A-like [K14488]
- 104788497: auxin-responsive protein SAUR32-like [K14488]
- 104706109: auxin-responsive protein SAUR24-like [K14488]
- 109125842: auxin-responsive protein SAUR20-like [K14488]
- 109125844: auxin-responsive protein SAUR20-like [K14488]
- 104705365: auxin-induced protein 6B-like [K14488]
- 104707531: auxin-responsive protein SAUR36 [K14488]
- 104712802: auxin-responsive protein SAUR32-like [K14488]
- 104725880: auxin-responsive protein SAUR32-like [K14488]
- 109126264: auxin-induced protein X15-like [K14488]
- 104743342: auxin-responsive protein SAUR41-like [K14488]
- 109131433: auxin-responsive protein SAUR24-like [K14488]
- 109131434: auxin-responsive protein SAUR24-like [K14488]
- 104699068: auxin-induced protein 15A-like [K14488]
- 104699830: auxin-responsive protein SAUR36-like [K14488]
- 104717582: auxin-responsive protein SAUR36-like [K14488]
- 104751776: auxin-responsive protein SAUR21 [K14488]
- 104790628: auxin-responsive protein SAUR40-like [K14488]
- 104702959: auxin-responsive protein SAUR32-like [K14488]
- 104721313: auxin-induced protein X15-like [K14488]
- 104747452: auxin-induced protein 15A-like [K14488]
- 104764683: auxin-induced protein X15-like [K14488]
- 104784640: auxin-responsive protein SAUR32 [K14488]
- 104710848: auxin-responsive protein SAUR40-like [K14488]
- 104780223: auxin-responsive protein SAUR40-like [K14488]
- 104785816: auxin-induced protein 15A-like [K14488]
- 104792485: auxin-induced protein 15A-like [K14488]
- 104762949: auxin-induced protein 15A-like [K14488]
- 104700741: indole-3-acetic acid-induced protein ARG7-like [K14488]
- 104729738: auxin-induced protein 15A [K14488]
- 104735111: auxin-responsive protein SAUR71-like [K14488]
- 109127194: auxin-induced protein 15A-like [K14488]
- 109128142: auxin-induced protein 15A-like [K14488]
- 109131394: auxin-responsive protein SAUR20-like isoform X1 [K14488]
- 109126931: auxin-induced protein 15A-like [K14488]
- 104782034: auxin-responsive protein SAUR15-like [K14488]
- 104785913: auxin-responsive protein SAUR15-like [K14488]
- 109128323: auxin-responsive protein SAUR20-like [K14488]
- 104721311: auxin-responsive protein SAUR21-like [K14488]
- 104746039: auxin-induced protein 15A-like [K14488]
- 104747633: auxin-induced protein 15A-like [K14488]
- 104727414: auxin-induced protein 15A-like [K14488]
- 104719981: auxin-induced protein 15A-like [K14488]
- 104733141: auxin-induced protein 15A [K14488]
- 104716656: auxin-induced protein 15A-like [K14488]
- 104742773: auxin-responsive protein SAUR71 [K14488]
- 104758593: auxin-responsive protein SAUR71-like [K14488]
- 104778191: auxin-responsive protein SAUR71-like [K14488]
- 104716657: auxin-responsive protein SAUR72-like [K14488]
- 104749262: auxin-responsive protein SAUR36-like [K14488]
- 104721315: auxin-induced protein 15A-like [K14488]
- 104702666: auxin-induced protein 15A-like [K14488]
- 104702960: auxin-responsive protein SAUR32-like [K14488]
- 104713565: auxin-induced protein 15A-like [K14488]
- 104716654: auxin-induced protein X15-like [K14488]
- 104752081: auxin-responsive protein SAUR32-like [K14488]
- 104775366: auxin-induced protein 15A-like [K14488]
- 104783253: auxin-responsive protein SAUR32-like [K14488]
- 104786919: indole-3-acetic acid-induced protein ARG7-like [K14488]
- 104792179: auxin-induced protein 15A-like [K14488]
- 104793647: auxin-responsive protein SAUR32 [K14488]
- 104745163: auxin-induced protein X15-like [K14488]
- 104757128: auxin-induced protein X15-like [K14488]
- 104775476: auxin-induced protein X15-like [K14488]
- ABP1 (104714808): auxin-binding protein 1-like [K27415]
- 104707787: auxin-binding protein 1 [K27415]
- 104737463: auxin-binding protein 1-like [K27415]
- 104787635: receptor protein kinase TMK1 [K00924; EC 2.7.11.1]
- 104778892: receptor-like kinase TMK2 [K00924; EC 2.7.11.1]
- 104789943: receptor-like kinase TMK3 isoform X3 [K00924; EC 2.7.11.1]
- 104733219: receptor-like kinase TMK2 [K00924; EC 2.7.11.1]
- 104779508: receptor-like kinase TMK3 isoform X2 [K00924; EC 2.7.11.1]
- 104788775: receptor-like kinase TMK4 [K00924; EC 2.7.11.1]
- 104707111: receptor-like kinase LIP2 [K00924; EC 2.7.11.1]
- 104710112: receptor-like kinase TMK3 [K00924; EC 2.7.11.1]
- 104743543: receptor-like kinase TMK2 [K00924; EC 2.7.11.1]
- 104733050: receptor-like kinase TMK2 [K00924; EC 2.7.11.1]
- 104788337: receptor-like kinase TMK4 [K00924; EC 2.7.11.1]
- 104728851: receptor-like kinase TMK2 [K00924; EC 2.7.11.1]
- 104766296: receptor-like kinase TMK4 [K00924; EC 2.7.11.1]
- 104746889: receptor-like kinase TMK4 [K00924; EC 2.7.11.1]
- 104773371: receptor-like kinase TMK4 [K00924; EC 2.7.11.1]
- 104701208: receptor protein kinase TMK1-like [K00924; EC 2.7.11.1]
- 104750395: receptor protein kinase TMK1-like [K00924; EC 2.7.11.1]
- 104753636: receptor-like kinase TMK2 [K00924; EC 2.7.11.1]
- 104763424: receptor-like kinase TMK2 [K00924; EC 2.7.11.1]
- 104766012: mitogen-activated protein kinase kinase 5-like [K13413; EC 2.7.12.2]
- 104786276: mitogen-activated protein kinase kinase 5-like [K13413; EC 2.7.12.2]
- 104758478: LOW QUALITY PROTEIN: mitogen-activated protein kinase kinase 4-like [K13413; EC 2.7.12.2]
- 104778075: mitogen-activated protein kinase kinase 4-like [K13413; EC 2.7.12.2]
- 104746546: mitogen-activated protein kinase kinase 5 [K13413; EC 2.7.12.2]
- 104742680: mitogen-activated protein kinase kinase 4-like [K13413; EC 2.7.12.2]
- 104780387: mitogen-activated protein kinase 3 [K20536; EC 2.7.11.24]
- 104790806: mitogen-activated protein kinase 3 [K20536; EC 2.7.11.24]
- 104711019: mitogen-activated protein kinase 3 [K20536; EC 2.7.11.24]
- 104793316: mitogen-activated protein kinase 6 [K14512; EC 2.7.11.24]
- 104784960: mitogen-activated protein kinase 6 [K14512; EC 2.7.11.24]
- 104749362: mitogen-activated protein kinase 10-like [K14512; EC 2.7.11.24]
- 104788233: mitogen-activated protein kinase 10-like [K14512; EC 2.7.11.24]
- 104704201: mitogen-activated protein kinase 10-like [K14512; EC 2.7.11.24]
- 104782914: mitogen-activated protein kinase 6 [K14512; EC 2.7.11.24]
- 104778836: tryptophan aminotransferase-related protein 1-like [K16903; EC 2.6.1.99]
- 104743484: tryptophan aminotransferase-related protein 1 [K16903; EC 2.6.1.99]
- 104750895: L-tryptophan--pyruvate aminotransferase 1-like [K16903; EC 2.6.1.99]
- 104712605: L-tryptophan--pyruvate aminotransferase 1-like [K16903; EC 2.6.1.99]
- 104720137: tryptophan aminotransferase-related protein 2-like [K16903; EC 2.6.1.99]
- 104759380: tryptophan aminotransferase-related protein 1-like [K16903; EC 2.6.1.99]
- TAR2 (104722517): tryptophan aminotransferase-related protein 2 [K16903; EC 2.6.1.99]
- 104730979: tryptophan aminotransferase-related protein 2-like [K16903; EC 2.6.1.99]
- 104701697: L-tryptophan--pyruvate aminotransferase 1 isoform X1 [K16903; EC 2.6.1.99]
- 104764891: protein phosphatase 2C 37-like [K14497; EC 3.1.3.16]
- 104761178: probable protein phosphatase 2C 75 [K14497; EC 3.1.3.16]
- 104761779: protein phosphatase 2C 77 [K14497; EC 3.1.3.16]
- 104762018: probable protein phosphatase 2C 78 [K14497; EC 3.1.3.16]
- 104765442: protein phosphatase 2C 3-like [K14497; EC 3.1.3.16]
- 104772497: protein phosphatase 2C 37 isoform X2 [K14497; EC 3.1.3.16]
- 104759270: protein phosphatase 2C 7-like [K14497; EC 3.1.3.16]
- 104758150: protein phosphatase 2C 7-like [K14497; EC 3.1.3.16]
- 104733945: protein phosphatase 2C 77-like [K14497; EC 3.1.3.16]
- 104712884: protein phosphatase 2C 16-like [K14497; EC 3.1.3.16]
- 104751126: protein phosphatase 2C 16-like [K14497; EC 3.1.3.16]
- 104701961: protein phosphatase 2C 16-like isoform X1 [K14497; EC 3.1.3.16]
- 104742366: protein phosphatase 2C 7-like [K14497; EC 3.1.3.16]
- 104726520: probable protein phosphatase 2C 75 [K14497; EC 3.1.3.16]
- 104726254: protein phosphatase 2C 77-like [K14497; EC 3.1.3.16]
- 104736390: probable protein phosphatase 2C 78 [K14497; EC 3.1.3.16]
- 104739312: protein phosphatase 2C 3 [K14497; EC 3.1.3.16]
- 104725682: probable protein phosphatase 2C 75 [K14497; EC 3.1.3.16]
- 104749944: probable protein phosphatase 2C 24 [K14497; EC 3.1.3.16]
- 104722349: protein phosphatase 2C 56 [K14497; EC 3.1.3.16]
- 104717646: protein phosphatase 2C 56 [K14497; EC 3.1.3.16]
- 104745341: protein phosphatase 2C 37 [K14497; EC 3.1.3.16]
- 104786747: probable protein phosphatase 2C 24 [K14497; EC 3.1.3.16]
- 104775871: protein phosphatase 2C 7 [K14497; EC 3.1.3.16]
- 104756087: protein phosphatase 2C 7 [K14497; EC 3.1.3.16]
- 104730804: protein phosphatase 2C 56 [K14497; EC 3.1.3.16]
- 104700566: probable protein phosphatase 2C 24 [K14497; EC 3.1.3.16]
- 104726489: probable protein phosphatase 2C 78 [K14497; EC 3.1.3.16]
- 104766604: ATPase 6, plasma membrane-type [K01535; EC 7.1.2.1]
- 104759264: ATPase 10, plasma membrane-type-like [K01535; EC 7.1.2.1]
- 104775834: ATPase 10, plasma membrane-type [K01535; EC 7.1.2.1]
- 104767114: ATPase 1, plasma membrane-type [K01535; EC 7.1.2.1]
- 104788306: ATPase 7, plasma membrane-type-like [K01535; EC 7.1.2.1]
- 104773264: ATPase 6, plasma membrane-type-like [K01535; EC 7.1.2.1]
- 104752091: LOW QUALITY PROTEIN: ATPase 5, plasma membrane-type [K01535; EC 7.1.2.1]
- 104790616: ATPase 8, plasma membrane-type [K01535; EC 7.1.2.1]
- 104700987: ATPase 1, plasma membrane-type isoform X1 [K01535; EC 7.1.2.1]
- 104699874: ATPase 7, plasma membrane-type [K01535; EC 7.1.2.1]
- 104726868: ATPase 11, plasma membrane-type isoform X1 [K01535; EC 7.1.2.1]
- 104740354: ATPase 11, plasma membrane-type-like isoform X1 [K01535; EC 7.1.2.1]
- 104762401: ATPase 11, plasma membrane-type [K01535; EC 7.1.2.1]
- 104761813: ATPase 3, plasma membrane-type [K01535; EC 7.1.2.1]
- 104726289: ATPase 3, plasma membrane-type [K01535; EC 7.1.2.1]
- 104710831: ATPase 8, plasma membrane-type-like [K01535; EC 7.1.2.1]
- 104748631: ATPase 6, plasma membrane-type-like [K01535; EC 7.1.2.1]
- 104715991: ATPase 9, plasma membrane-type-like [K01535; EC 7.1.2.1]
- 104717180: ATPase 2, plasma membrane-type [K01535; EC 7.1.2.1]
- 104752455: ATPase 9, plasma membrane-type isoform X5 [K01535; EC 7.1.2.1]
- 104734188: ATPase 3, plasma membrane-type [K01535; EC 7.1.2.1]
- 104713899: ATPase 5, plasma membrane-type-like [K01535; EC 7.1.2.1]
- 104733205: ATPase 2, plasma membrane-type-like [K01535; EC 7.1.2.1]
- 104703369: ATPase 9, plasma membrane-type-like isoform X2 [K01535; EC 7.1.2.1]
- 104721839: ATPase 2, plasma membrane-type-like isoform X2 [K01535; EC 7.1.2.1]
- 104749300: ATPase 7, plasma membrane-type-like [K01535; EC 7.1.2.1]
- 104740417: ATPase 10, plasma membrane-type isoform X1 [K01535; EC 7.1.2.1]
- 104774020: histidine kinase 4-like [K14489; EC 2.7.13.3]
- 104776780: histidine kinase 3 [K14489; EC 2.7.13.3]
- 104710113: histidine kinase 4 isoform X1 [K14489; EC 2.7.13.3]
- 104789945: histidine kinase 4 isoform X1 [K14489; EC 2.7.13.3]
- 104732553: histidine kinase 2-like isoform X1 [K14489; EC 2.7.13.3]
- 104741341: histidine kinase 3-like [K14489; EC 2.7.13.3]
- 104757054: histidine kinase 3 [K14489; EC 2.7.13.3]
- 104720481: histidine kinase 2-like [K14489; EC 2.7.13.3]
- 104724013: histidine kinase 2 [K14489; EC 2.7.13.3]
- 104765475: histidine-containing phosphotransfer protein 4 [K14490]
- 104760724: histidine-containing phosphotransfer protein 5 isoform X1 [K14490]
- 104766047: histidine-containing phosphotransfer protein 1-like [K14490]
- 104781263: histidine-containing phosphotransfer protein 4-like [K14490]
- 104780176: histidine-containing phosphotransfer protein 2 [K14490]
- 104710784: histidine-containing phosphotransfer protein 2-like [K14490]
- 104732918: histidine-containing phosphotransfer protein 3-like [K14490]
- 104790570: histidine-containing phosphotransfer protein 2 [K14490]
- 104714371: pseudo histidine-containing phosphotransfer protein 6-like [K14490]
- 104786555: histidine-containing phosphotransfer protein 1 [K14490]
- 104719585: histidine-containing phosphotransfer protein 3 [K14490]
- 104754059: pseudo histidine-containing phosphotransfer protein 6-like [K14490]
- 104738837: histidine-containing phosphotransfer protein 5-like isoform X1 [K14490]
- 104754465: histidine-containing phosphotransfer protein 5 isoform X1 [K14490]
- 104703436: pseudo histidine-containing phosphotransfer protein 6 [K14490]
- 104724287: histidine-containing phosphotransfer protein 3-like isoform X1 [K14490]
- 104745968: histidine-containing phosphotransfer protein 4-like [K14490]
- 104746578: histidine-containing phosphotransfer protein 1 [K14490]
- 104738056: pseudo histidine-containing phosphotransfer protein 2-like [K14490]
- 104789939: two-component response regulator ARR14-like [K14491]
- 104779498: two-component response regulator ARR14-like isoform X2 [K14491]
- 104716996: two-component response regulator ARR10-like [K14491]
- 104753176: putative two-component response regulator ARR20 [K14491]
- 104701377: two-component response regulator ARR11-like [K14491]
- 104703047: two-component response regulator ARR12 [K14491]
- 104713979: two-component response regulator ARR12-like [K14491]
- 104718774: two-component response regulator ARR2-like [K14491]
- 104723525: two-component response regulator ARR2-like isoform X1 [K14491]
- 104732025: two-component response regulator ARR2-like isoform X1 [K14491]
- 104746021: two-component response regulator ARR1 [K14491]
- 104750574: two-component response regulator ARR11 [K14491]
- 104752152: two-component response regulator ARR12-like [K14491]
- 104765529: two-component response regulator ARR1-like [K14491]
- 104781695: two-component response regulator ARR1 isoform X1 [K14491]
- 104787785: two-component response regulator ARR11 [K14491]
- APRR4 (104751570): putative two-component response regulator-like APRR4 [K14491]
- 104743979: putative two-component response regulator ARR19 [K14491]
- 104701438: putative two-component response regulator-like APRR6 [K14491]
- 104768925: putative two-component response regulator ARR21 [K14491]
- 104761910: two-component response regulator ARR18 [K14491]
- 104726375: two-component response regulator ARR18-like [K14491]
- 104735128: two-component response regulator ARR18-like [K14491]
- 104721642: two-component response regulator ARR10-like [K14491]
- 104730084: two-component response regulator ARR10 [K14491]
- 104785256: two-component response regulator ARR8 [K14492]
- 104762428: two-component response regulator ARR6-like [K14492]
- 104768894: two-component response regulator ARR4-like [K14492]
- 104776020: two-component response regulator ARR7 [K14492]
- 104782554: two-component response regulator ARR16-like isoform X1 [K14492]
- 104791019: two-component response regulator ARR5 [K14492]
- 104702219: two-component response regulator ARR15 [K14492]
- ARR7 (104756246): two-component response regulator ARR7 [K14492]
- 104782617: two-component response regulator ARR8-like [K14492]
- 104785331: two-component response regulator ARR16 isoform X1 [K14492]
- 104792935: two-component response regulator ARR16-like isoform X1 [K14492]
- 104740534: two-component response regulator ARR6 [K14492]
- 104726895: two-component response regulator ARR6-like [K14492]
- 104793040: two-component response regulator ARR8-like [K14492]
- 104784112: two-component response regulator ARR17 [K14492]
- 104781606: two-component response regulator ARR9-like isoform X1 [K14492]
- 104739659: two-component response regulator ARR4-like [K14492]
- 104787158: two-component response regulator ARR3-like [K14492]
- 104740604: two-component response regulator ARR7 isoform X1 [K14492]
- 109124710: two-component response regulator ARR4-like isoform X1 [K14492]
- 104711286: two-component response regulator ARR5 [K14492]
- 104712300: two-component response regulator ARR17 isoform X1 [K14492]
- 104791995: two-component response regulator ARR9 [K14492]
- 104713127: two-component response regulator ARR15-like [K14492]
- 104755261: two-component response regulator ARR4 [K14492]
- RR5 (104780621): two-component response regulator ARR5 [K14492]
- 104712368: two-component response regulator ARR9-like [K14492]
- 104700756: two-component response regulator ARR3 [K14492]
- 104751358: two-component response regulator ARR15-like [K14492]
- 104764151: gibberellin receptor GID1A [K14493; EC 3.-.-.-]
- 104788634: gibberellin receptor GID1B-like [K14493; EC 3.-.-.-]
- 104771230: gibberellin receptor GID1C-like [K14493; EC 3.-.-.-]
- 104744641: gibberellin receptor GID1A-like [K14493; EC 3.-.-.-]
- 104749013: gibberellin receptor GID1B [K14493; EC 3.-.-.-]
- 104709475: gibberellin receptor GID1C-like [K14493; EC 3.-.-.-]
- 104708692: gibberellin receptor GID1A-like [K14493; EC 3.-.-.-]
- 104736781: gibberellin receptor GID1C [K14493; EC 3.-.-.-]
- 104699580: gibberellin receptor GID1B-like [K14493; EC 3.-.-.-]
- 104722574: F-box protein GID2-like [K14495]
- 104731037: F-box protein GID2-like [K14495]
- 104717863: F-box protein GID2-like [K14495]
- 104787659: DELLA protein RGL1-like [K14494]
- 104770056: DELLA protein RGL3-like [K14494]
- 109131449: DELLA protein RGL3 [K14494]
- 104779468: DELLA protein RGA-like [K14494]
- 104706045: DELLA protein RGL3 [K14494]
- 104710082: DELLA protein RGA-like [K14494]
- 104740179: DELLA protein GAI-like [K14494]
- 104786990: DELLA protein RGL2 isoform X2 [K14494]
- 104789916: DELLA protein RGA [K14494]
- 104735790: DELLA protein RGL3-like [K14494]
- 104744437: DELLA protein RGL2-like [K14494]
- 104755802: DELLA protein GAI-like [K14494]
- 104773707: DELLA protein GAI [K14494]
- 104750416: DELLA protein RGL1 [K14494]
- 104701227: DELLA protein RGL1-like [K14494]
- 104767826: transcription factor PIF3-like [K12126]
- 104755147: transcription factor PIF3 [K12126]
- 104739545: transcription factor PIF3-like [K12126]
- 104785058: transcription factor PIF4-like [K16189]
- 104782811: transcription factor PIF4 [K16189]
- 104793231: transcription factor PIF4-like isoform X1 [K16189]
- 104781817: transcription factor PIF5 isoform X1 [K16189]
- 104788144: transcription factor PIF5-like [K16189]
- 104792183: transcription factor PIF5-like [K16189]
- 104792891: abscisic acid receptor PYL6-like [K14496]
- 104759099: abscisic acid receptor PYL9 [K14496]
- 104763421: abscisic acid receptor PYL8-like [K14496]
- 104792631: abscisic acid receptor PYL4 [K14496]
- 104768739: abscisic acid receptor PYL5-like [K14496]
- 104772871: abscisic acid receptor PYL12 [K14496]
- 104782270: abscisic acid receptor PYL4-like [K14496]
- 104782510: abscisic acid receptor PYL6 [K14496]
- 109129666: abscisic acid receptor PYL2 [K14496]
- 104760221: abscisic acid receptor PYL1 isoform X1 [K14496]
- 104760317: abscisic acid receptor PYL11-like [K14496]
- 104715828: abscisic acid receptor PYL3 [K14496]
- 104734544: abscisic acid receptor PYL5 [K14496]
- 104724694: abscisic acid receptor PYL1-like [K14496]
- 104714069: abscisic acid receptor PYL2-like [K14496]
- 104703129: abscisic acid receptor PYL2-like [K14496]
- 104738658: abscisic acid receptor PYL9 [K14496]
- 104707986: abscisic acid receptor PYL7-like [K14496]
- 104785375: abscisic acid receptor PYL6-like [K14496]
- 104730575: abscisic acid receptor PYL10-like [K14496]
- 104731714: abscisic acid receptor PYL13-like [K14496]
- 104731715: abscisic acid receptor PYL13-like [K14496]
- 104749220: abscisic acid receptor PYL9-like [K14496]
- 104724812: abscisic acid receptor PYL11 [K14496]
- 104728279: abscisic acid receptor PYL8 [K14496]
- 104712679: abscisic acid receptor PYL7 [K14496]
- 104752237: abscisic acid receptor PYL2 [K14496]
- 104717432: abscisic acid receptor PYL10-like [K14496]
- 104737666: abscisic acid receptor PYL7-like [K14496]
- 104725832: abscisic acid receptor PYL8-like [K14496]
- 104754282: abscisic acid receptor PYL9 [K14496]
- 104771828: abscisic acid receptor PYL11-like [K14496]
- 104788471: abscisic acid receptor PYL9-like [K14496]
- 104785630: abscisic acid receptor PYL4-like [K14496]
- 104722120: abscisic acid receptor PYL10-like [K14496]
- 104699721: abscisic acid receptor PYL9 [K14496]
- 104771936: abscisic acid receptor PYL1-like [K14496]
- 104718545: abscisic acid receptor PYR1 [K14496]
- 104718452: abscisic acid receptor PYL13-like [K14496]
- 104723296: abscisic acid receptor PYR1-like [K14496]
- 104731766: abscisic acid receptor PYR1-like [K14496]
- 104762508: serine/threonine-protein kinase SRK2H-like [K14498; EC 2.7.11.1]
- 104762874: serine/threonine-protein kinase SRK2I isoform X1 [K14498; EC 2.7.11.1]
- 104769079: serine/threonine-protein kinase SRK2G [K14498; EC 2.7.11.1]
- 104729340: serine/threonine-protein kinase SRK2F-like [K14498; EC 2.7.11.1]
- 104720932: serine/threonine-protein kinase SRK2F [K14498; EC 2.7.11.1]
- 104713744: serine/threonine-protein kinase SRK2J [K14498; EC 2.7.11.1]
- 104734896: serine/threonine-protein kinase SRK2G [K14498; EC 2.7.11.1]
- 104752761: serine/threonine-protein kinase SRK2B [K14498; EC 2.7.11.1]
- 104702617: serine/threonine-protein kinase SRK2C [K14498; EC 2.7.11.1]
- 104714421: serine/threonine-protein kinase SRK2B [K14498; EC 2.7.11.1]
- 104769602: serine/threonine-protein kinase SRK2A [K14498; EC 2.7.11.1]
- 104751726: serine/threonine-protein kinase SRK2C isoform X1 [K14498; EC 2.7.11.1]
- 104745257: serine/threonine-protein kinase SRK2I-like [K14498; EC 2.7.11.1]
- 104713509: serine/threonine-protein kinase SRK2C [K14498; EC 2.7.11.1]
- 104721415: serine/threonine-protein kinase SRK2E isoform X1 [K14498; EC 2.7.11.1]
- 104780875: serine/threonine-protein kinase SRK2D [K14498; EC 2.7.11.1]
- 104791272: serine/threonine-protein kinase SRK2D [K14498; EC 2.7.11.1]
- 104711592: serine/threonine-protein kinase SRK2D isoform X1 [K14498; EC 2.7.11.1]
- 104726992: serine/threonine-protein kinase SRK2H-like [K14498; EC 2.7.11.1]
- 104729843: serine/threonine-protein kinase SRK2E [K14498; EC 2.7.11.1]
- 104755324: serine/threonine-protein kinase SRK2A-like [K14498; EC 2.7.11.1]
- 104727340: serine/threonine-protein kinase SRK2I isoform X1 [K14498; EC 2.7.11.1]
- 104739728: serine/threonine-protein kinase SRK2A [K14498; EC 2.7.11.1]
- 104703683: serine/threonine-protein kinase SRK2B-like [K14498; EC 2.7.11.1]
- 104741656: serine/threonine-protein kinase SRK2H [K14498; EC 2.7.11.1]
- 104716756: serine/threonine-protein kinase SRK2E isoform X1 [K14498; EC 2.7.11.1]
- 104702833: serine/threonine-protein kinase SRK2J-like [K14498; EC 2.7.11.1]
- 104708220: serine/threonine-protein kinase SRK2G [K14498; EC 2.7.11.1]
- 104751938: serine/threonine-protein kinase SRK2J isoform X1 [K14498; EC 2.7.11.1]
- 104757994: ABSCISIC ACID-INSENSITIVE 5-like protein 5 [K14432]
- 104758304: ABSCISIC ACID-INSENSITIVE 5-like protein 4 isoform X1 [K14432]
- 104785286: ABSCISIC ACID-INSENSITIVE 5-like protein 3 [K14432]
- 104760540: G-box-binding factor 4-like [K14432]
- 104761492: G-box-binding factor 4-like [K14432]
- 104763173: ABSCISIC ACID-INSENSITIVE 5-like protein 8 [K14432]
- 109124833: ABSCISIC ACID-INSENSITIVE 5-like protein 7 isoform X1 [K14432]
- 104782596: ABSCISIC ACID-INSENSITIVE 5-like protein 3 [K14432]
- 104742219: ABSCISIC ACID-INSENSITIVE 5-like protein 5 [K14432]
- 104780297: ABSCISIC ACID-INSENSITIVE 5-like protein 1 isoform X2 [K14432]
- 104710907: ABSCISIC ACID-INSENSITIVE 5-like protein 1 isoform X1 [K14432]
- 104725049: G-box-binding factor 4-like [K14432]
- 104771565: G-box-binding factor 4-like [K14432]
- 104777620: ABSCISIC ACID-INSENSITIVE 5-like protein 5 [K14432]
- 104742506: ABSCISIC ACID-INSENSITIVE 5-like protein 4 [K14432]
- 104781579: ABSCISIC ACID-INSENSITIVE 5-like protein 2 [K14432]
- 104790698: ABSCISIC ACID-INSENSITIVE 5-like protein 1 isoform X2 [K14432]
- 104793016: ABSCISIC ACID-INSENSITIVE 5-like protein 3 [K14432]
- 104733151: ABSCISIC ACID-INSENSITIVE 5-like protein 6 [K14432]
- 104721407: ABSCISIC ACID-INSENSITIVE 5-like protein 6 [K14432]
- 104765793: ABSCISIC ACID-INSENSITIVE 5-like protein 7 isoform X1 [K14432]
- 104782042: protein ABSCISIC ACID-INSENSITIVE 5-like [K14432]
- 104785906: protein ABSCISIC ACID-INSENSITIVE 5 [K14432]
- 104791972: ABSCISIC ACID-INSENSITIVE 5-like protein 2 isoform X1 [K14432]
- 104746314: ABSCISIC ACID-INSENSITIVE 5-like protein 7 isoform X1 [K14432]
- 104792400: protein ABSCISIC ACID-INSENSITIVE 5-like [K14432]
- 104725184: ABSCISIC ACID-INSENSITIVE 5-like protein 8 [K14432]
- 104754520: G-box-binding factor 4-like [K14432]
- 104716749: ABSCISIC ACID-INSENSITIVE 5-like protein 6 [K14432]
- 104738907: G-box-binding factor 4-like [K14432]
- 104712342: ABSCISIC ACID-INSENSITIVE 5-like protein 2 isoform X3 [K14432]
- 104775086: G-box-binding factor 4-like [K14432]
- 104777893: ABSCISIC ACID-INSENSITIVE 5-like protein 4 [K14432]
- 104771432: ABSCISIC ACID-INSENSITIVE 5-like protein 8 [K14432]
- 104747608: bZIP transcription factor 27-like [K14432]
- 104729597: protein FD [K14432]
- 104699826: bZIP transcription factor 27-like [K14432]
